UMP biosynthesis via de novo pathway in Aidingimonas halophila

Class: Pyrimidine metabolism. Proteins placed by automatic annotation (unreviewed entries).

Sub-pathway: (S)-dihydroorotate from bicarbonate
Step 1 of 3: carbamoyl-phosphate synthase (glutamine-hydrolyzing) (EC 6.3.5.5); glutaminase (EC 3.5.1.2). Genes: carA (SAMN05443545_103405, A0A1H2YB27)
  hydrogencarbonate + L-glutamine + 2 ATP + H2O = carbamoyl phosphate + L-glutamate + 2 ADP + phosphate + 2 H(+) [RHEA:18633]
  L-glutamine + H2O = L-glutamate + NH4(+) [RHEA:15889]
Step 1 of 3: carbamoyl-phosphate synthase (glutamine-hydrolyzing) (EC 6.3.5.5); carbamoyl-phosphate synthase (ammonia) (EC 6.3.4.16). Genes: carB (SAMN05443545_103406, A0A1H2YAR0)
  hydrogencarbonate + L-glutamine + 2 ATP + H2O = carbamoyl phosphate + L-glutamate + 2 ADP + phosphate + 2 H(+) [RHEA:18633]
  hydrogencarbonate + NH4(+) + 2 ATP = carbamoyl phosphate + 2 ADP + phosphate + 2 H(+) [RHEA:18029]
Step 2 of 3: aspartate carbamoyltransferase (EC 2.1.3.2). Genes: SAMN05443545_103296 (A0A1H2XV88)
  carbamoyl phosphate + L-aspartate = N-carbamoyl-L-aspartate + phosphate + H(+) [RHEA:20013]
Step 3 of 3: dihydroorotase (EC 3.5.2.3). Genes: pyrC (SAMN05443545_10961, A0A1H3GDW3)
  (S)-dihydroorotate + H2O = N-carbamoyl-L-aspartate + H(+) [RHEA:24296]

Sub-pathway: orotate from (S)-dihydroorotate (quinone route)
Step 1 of 1: dihydroorotate dehydrogenase (quinone) (EC 1.3.5.2). Genes: pyrD (SAMN05443545_107186, A0A1H3ENC0)
  (S)-dihydroorotate + a quinone = orotate + a quinol [RHEA:30187]

Sub-pathway: UMP from orotate
Step 1 of 2: orotate phosphoribosyltransferase (EC 2.4.2.10). Genes: pyrE (SAMN05443545_103114, A0A1H2X6I0)
  orotidine 5'-phosphate + diphosphate = orotate + 5-phospho-alpha-D-ribose 1-diphosphate [RHEA:10380]
Step 2 of 2: orotidine-5'-phosphate decarboxylase (EC 4.1.1.23). Genes: pyrF (SAMN05443545_11139, A0A1H3H793)
  orotidine 5'-phosphate + H(+) = UMP + CO2 [RHEA:11596]
